Vitamin B6 metabolism - Achromobacter deleyi
KEGG pathway ady00750
Organism: Achromobacter deleyi (Prokaryotes > Bacteria > Betaproteobacteria > Achromobacter)
Projected from a reference pathway through KEGG orthologs, so not all of it need apply to this organism.
Class: Metabolism > Metabolism of cofactors and vitamins

Pyridoxal phosphate biosynthesis, erythrose-4P => pyridoxal-P (module M00124, partly present):
1) D-Erythrose 4-phosphate <=> 4-Phospho-D-erythronate. Reaction R01825. No gene is listed for this step.
2) 4-Phospho-D-erythronate <=> 2-Oxo-3-hydroxy-4-phosphobutanoate. Reaction R04210. No gene is listed for this step.
3) 2-Oxo-3-hydroxy-4-phosphobutanoate <=> O-Phospho-4-hydroxy-L-threonine. O-Phospho-4-hydroxy-L-threonine + 2-Oxoglutarate <=> 2-Oxo-3-hydroxy-4-phosphobutanoate + L-Glutamate (R05085, EC 2.6.1.52). Catalysed by phosphoserine aminotransferase: serC (HLG70_14415).
4) O-Phospho-4-hydroxy-L-threonine => 2-Amino-3-oxo-4-phosphonooxybutyrate. O-Phospho-4-hydroxy-L-threonine + NAD+ <=> 2-Amino-3-oxo-4-phosphonooxybutyrate + NADH + H+ (R05681, EC 1.1.1.262). Catalysed by 4-hydroxythreonine-4-phosphate dehydrogenase: HLG70_02405, pdxA (HLG70_13865).
5) 2-Amino-3-oxo-4-phosphonooxybutyrate => 3-Amino-2-oxopropyl phosphate. 2-Amino-3-oxo-4-phosphonooxybutyrate <=> 3-Amino-2-oxopropyl phosphate + CO2 (R07406, EC 1.1.1.262). Catalysed by 4-hydroxythreonine-4-phosphate dehydrogenase: HLG70_02405, pdxA.
6) 3-Amino-2-oxopropyl phosphate => Pyridoxine phosphate. 3-Amino-2-oxopropyl phosphate + 1-Deoxy-D-xylulose 5-phosphate <=> Pyridoxine phosphate + Orthophosphate + 2 H2O (R05838, EC 2.6.99.2). Catalysed by pyridoxine 5-phosphate synthase: HLG70_02250.
7) Pyridoxine phosphate => Pyridoxal phosphate. Pyridoxine phosphate + Oxygen <=> Hydrogen peroxide + Pyridoxal phosphate (R00278, EC 1.4.3.5). Catalysed by pyridoxamine 5'-phosphate oxidase: pdxH (HLG70_17230).

Further reactions:
- O-Phospho-4-hydroxy-L-threonine => 4-Hydroxy-L-threonine. O-Phospho-4-hydroxy-L-threonine + H2O <=> 4-Hydroxy-L-threonine + Orthophosphate (R05086, EC 4.2.3.1). Catalysed by threonine synthase: HLG70_27640, HLG70_13595, HLG70_15080.
- Pyridoxine <=> Pyridoxal. Pyridoxine + NADP+ <=> Pyridoxal + NADPH + H+ (R01708, EC 1.1.1.65). Catalysed by pyridoxine 4-dehydrogenase: HLG70_11520.
- Pyridoxal => Pyridoxal phosphate. ATP + Pyridoxal <=> ADP + Pyridoxal phosphate (R00174, EC 2.7.1.35). Catalysed by pyridoxine kinase: pdxK (HLG70_00655).
- Pyridoxine <=> Pyridoxal. Pyridoxine + Oxygen <=> Pyridoxal + Hydrogen peroxide (R01711, EC 1.4.3.5). Catalysed by pyridoxamine 5'-phosphate oxidase: pdxH.
- Pyridoxine => Pyridoxine phosphate. ATP + Pyridoxine <=> ADP + Pyridoxine phosphate (R01909, EC 2.7.1.35). Catalysed by pyridoxine kinase: pdxK.
- Pyridoxamine phosphate => Pyridoxal phosphate. Pyridoxamine phosphate + H2O + Oxygen <=> Pyridoxal phosphate + Ammonia + Hydrogen peroxide (R00277, EC 1.4.3.5). Catalysed by pyridoxamine 5'-phosphate oxidase: pdxH.
- Pyridoxamine <=> Pyridoxal. Pyridoxamine + H2O + Oxygen <=> Pyridoxal + Ammonia + Hydrogen peroxide (R01710, EC 1.4.3.5). Catalysed by pyridoxamine 5'-phosphate oxidase: pdxH.
- Pyridoxamine => Pyridoxamine phosphate. ATP + Pyridoxamine <=> ADP + Pyridoxamine phosphate (R02493, EC 2.7.1.35). Catalysed by pyridoxine kinase: pdxK.
